Organism: Rhodoplanes serenus. Proteins placed by automatic annotation (unreviewed entries).

Other members. Genes: galE1_1 (RHODGE_RHODGE_03135, A0A3S4BWY6), galE1_2 (RHODGE_RHODGE_03195, A0A447CW61)

Pathway: UDP-alpha-D-xylose biosynthesis (nucleotide-sugar biosynthesis) in Rhodoplanes serenus.
